FAD biosynthesis in Natronobacterium haloterrestre

Class: Cofactor biosynthesis. Proteins placed by automatic annotation (unreviewed entries).

Sub-pathway: FAD from FMN
Step 1 of 1: FAD synthase (EC 2.7.7.2). Genes: ribL (SAMN05444422_10636, A0A1I1HKC9), ribL (SAMN05444422_107219, A0A1I1IJS3)
  FMN + ATP + H(+) = FAD + diphosphate [RHEA:17237]
